DTDP-L-rhamnose biosynthesis in Streptococcus pluranimalium

Class: Carbohydrate biosynthesis. Proteins placed by automatic annotation (unreviewed entries).

Other members. Genes: rfbD (C0J00_03240, A0A2L0D323)
